A KEGG organism pathway
Organism: Myxocyprinus asiaticus (Chinese sucker) (Eukaryotes > Animals > Fishes > Cypriniformes) (part 2 of 2)
The steps and any description are KEGG's general ones. This genome's genes are matched to them by orthology.

Genes
- 127448716: guanine nucleotide-binding protein G(I)/G(S)/G(O) subunit gamma-12-like [K04347]
- 127446678: rap guanine nucleotide exchange factor 4-like isoform X1 [K04351]
- jak2a (127428534): tyrosine-protein kinase JAK2a isoform X1 [K04447; EC 2.7.10.2]
- 127438542: tyrosine-protein kinase JAK2-like [K04447; EC 2.7.10.2]
- smad10a (127420708): mothers against decapentaplegic homolog 4 isoform X1 [K04501]
- 127424840: mothers against decapentaplegic homolog 4-like isoform X1 [K04501]
- smad4b (127428145): mothers against decapentaplegic homolog 4 isoform X1 [K04501]
- 127433081: mothers against decapentaplegic homolog 4 isoform X1 [K04501]
- smad4a (127433821): mothers against decapentaplegic homolog 4a isoform X1 [K04501]
- 127440027: mothers against decapentaplegic homolog 4-like [K04501]
- 127452762: mothers against decapentaplegic homolog 4-like [K04501]
- 127454639: mothers against decapentaplegic homolog 4-like [K04501]
- rhoab (127414506): rho-related GTP-binding protein RhoA-B [K04513]
- rhoaa (127414736): rho-related GTP-binding protein RhoA-A [K04513]
- 127415306: rho-related GTP-binding protein RhoA-D-like isoform X1 [K04513]
- rhoac (127418951): rho-related GTP-binding protein RhoA-C [K04513]
- 127420050: rho-related GTP-binding protein RhoA-C [K04513]
- 127424267: rho-related GTP-binding protein RhoA-D-like [K04513]
- 127424363: rho-related GTP-binding protein RhoA-B [K04513]
- 127424476: rho-related GTP-binding protein RhoA-A [K04513]
- 127438341: transforming protein RhoA-like isoform X1 [K04513]
- 127439001: rho-related GTP-binding protein RhoA-B-like isoform X1 [K04513]
- 127446069: rho-related GTP-binding protein RhoA-D-like [K04513]
- 127449363: rho-related GTP-binding protein RhoA-D [K04513]
- insb (127413002): insulin [K04526]
- 127427992: insulin [K04526]
- 127428010: insulin [K04526]
- 127435195: insulin [K04526]
- 127435203: insulin [K04526]
- 127451533: insulin [K04526]
- 127438114: insulin receptor-like isoform X1 [K04527; EC 2.7.10.1]
- insrb (127439259): insulin receptor b [K04527; EC 2.7.10.1]
- insra (127441273): insulin receptor a [K04527; EC 2.7.10.1]
- 127442204: insulin receptor-like isoform X1 [K04527; EC 2.7.10.1]
- 127413880: guanine nucleotide-binding protein G(o) subunit alpha-like [K04534]
- gnao1b (127414267): guanine nucleotide binding protein (G protein), alpha activating activity polypeptide O, b [K04534]
- 127417145: guanine nucleotide-binding protein G(o) subunit alpha-like isoform X1 [K04534]
- 127455966: guanine nucleotide-binding protein G(o) subunit alpha isoform X1 [K04534]
- 127415228: guanine nucleotide-binding protein G(I)/G(S)/G(T) subunit beta-1 [K04536]
- 127424278: guanine nucleotide-binding protein G(I)/G(S)/G(T) subunit beta-1 [K04536]
- gnb1b (127446300): guanine nucleotide binding protein (G protein), beta polypeptide 1b [K04536]
- 127448968: guanine nucleotide-binding protein G(I)/G(S)/G(T) subunit beta-1-like [K04536]
- 127429714: guanine nucleotide-binding protein G(I)/G(S)/G(T) subunit beta-2-like [K04537]
- 127435263: guanine nucleotide-binding protein G(I)/G(S)/G(T) subunit beta-2 [K04537]
- 127426508: guanine nucleotide-binding protein G(I)/G(S)/G(T) subunit beta-1-like [K04538]
- gnb4b (127427961): guanine nucleotide binding protein (G protein), beta polypeptide 4b [K04538]
- 127441254: guanine nucleotide-binding protein subunit beta-4 isoform X1 [K04538]
- 127442022: guanine nucleotide-binding protein subunit beta-4-like [K04538]
- 127417035: guanine nucleotide-binding protein subunit beta-5b-like [K04539]
- gnb5a (127436257): guanine nucleotide-binding protein subunit beta-5a [K04539]
- 127437272: guanine nucleotide-binding protein subunit beta-5a-like [K04539]
- 127456334: guanine nucleotide-binding protein subunit beta-5b [K04539]
- 127440419: guanine nucleotide-binding protein G(I)/G(S)/G(O) subunit gamma-5-like [K04542]
- gng5 (127443085): guanine nucleotide-binding protein G(I)/G(S)/G(O) subunit gamma-5 [K04542]
- 127444221: guanine nucleotide-binding protein G(I)/G(S)/G(O) subunit gamma-5-like [K04542]
- si:ch211-286b5.5 (127444621): guanine nucleotide-binding protein G(I)/G(S)/G(O) subunit gamma-5 [K04542]
- 127442240: guanine nucleotide-binding protein G(I)/G(S)/G(O) subunit gamma-7 [K04543]
- 127428479: guanine nucleotide-binding protein G(I)/G(S)/G(O) subunit gamma-8-like [K04544]
- 127430894: guanine nucleotide-binding protein G(I)/G(S)/G(O) subunit gamma-8-like [K04544]
- gng10 (127433490): guanine nucleotide-binding protein G(I)/G(S)/G(O) subunit gamma-10 [K04545]
- gng13a (127444286): guanine nucleotide-binding protein G(I)/G(S)/G(O) subunit gamma-13a [K04547]
- 127451573: guanine nucleotide-binding protein G(I)/G(S)/G(O) subunit gamma-13-like isoform X1 [K04547]
- gngt2a (127450881): guanine nucleotide-binding protein G(I)/G(S)/G(O) subunit gamma-T2a [K04549]
- 127421315: calcitonin gene-related peptide type 1 receptor-like [K04576]
- 127425295: calcitonin gene-related peptide type 1 receptor-like isoform X1 [K04576]
- 127450521: corticotropin-releasing factor receptor 1-like [K04578]
- 127451584: corticotropin-releasing factor receptor 1 isoform X1 [K04578]
- 127440956: corticotropin-releasing factor receptor 2-like [K04579]
- 127441959: corticotropin-releasing factor receptor 2-like [K04579]
- 127422392: glucagon receptor-like [K04580]
- 127429949: gastric inhibitory polypeptide receptor-like [K04580]
- 127443337: glucagon receptor-like [K04583]
- 127444715: glucagon receptor-like isoform X1 [K04583]
- 127449788: glucagon receptor-like isoform X1 [K04583]
- gcgra (127451636): glucagon receptor [K04583]
- 127418529: growth hormone-releasing hormone receptor-like [K04584]
- 127420198: growth hormone-releasing hormone receptor-like [K04584]
- pth3r (127427115): parathyroid hormone 3 receptor [K04585]
- pth1r (127440946): parathyroid hormone/parathyroid hormone-related peptide receptor [K04585]
- 127441947: parathyroid hormone/parathyroid hormone-related peptide receptor-like isoform X1 [K04585]
- 127427401: vasoactive intestinal polypeptide receptor 1-like [K04589]
- 127432002: vasoactive intestinal polypeptide receptor isoform X1 [K04589]
- vipr1b (127434794): vasoactive intestinal polypeptide receptor 1b [K04589]
- 127440282: vasoactive intestinal polypeptide receptor-like [K04589]
- 127441639: vasoactive intestinal polypeptide receptor 1-like [K04589]
- 127441931: vasoactive intestinal polypeptide receptor-like [K04589]
- ghrhra (127443158): growth hormone releasing hormone receptor a [K04589]
- 127445872: vasoactive intestinal polypeptide receptor 1-like isoform X1 [K04589]
- 127448874: vasoactive intestinal polypeptide receptor 1-like [K04589]
- 127431623: vasoactive intestinal polypeptide receptor 2-like [K04590]
- vipr2 (127434097): vasoactive intestinal polypeptide receptor 2 [K04590]
- 127414968: guanine nucleotide-binding protein G(i) subunit alpha-3-like [K04630]
- 127424195: guanine nucleotide-binding protein G(i) subunit alpha-3-like isoform X1 [K04630]
- 127425870: guanine nucleotide-binding protein G(i) subunit alpha-2-like isoform X1 [K04630]
- 127427817: guanine nucleotide-binding protein G(i) subunit alpha-2-like [K04630]
- 127435420: guanine nucleotide-binding protein G(i) subunit alpha-1 [K04630]
- 127436032: guanine nucleotide-binding protein G(i) subunit alpha-1-like [K04630]
- 127436821: guanine nucleotide-binding protein G(i) subunit alpha-1 [K04630]
- gnaia (127437220): guanine nucleotide binding protein (G protein), alpha inhibiting activity polypeptide a [K04630]
- 127446297: guanine nucleotide-binding protein G(i) subunit alpha-2-like [K04630]
- 127449486: guanine nucleotide-binding protein G(i) subunit alpha-2 isoform X1 [K04630]
- 127445955: guanine nucleotide-binding protein G(s) subunit alpha-like isoform X1 [K04632]
- 127448902: guanine nucleotide-binding protein G(s) subunit alpha isoform X1 [K04632]
- 127438574: guanine nucleotide-binding protein subunit alpha-11-like isoform X1 [K04634]
- gnaq (127439889): guanine nucleotide-binding protein G(q) subunit alpha [K04634]
- 127439306: guanine nucleotide-binding protein G(q) subunit alpha-like isoform X1 [K04635]
- 127440684: guanine nucleotide-binding protein G(q) subunit alpha [K04635]
- 127443198: guanine nucleotide-binding protein G(q) subunit alpha-like [K04635]
- gna14a (127415479): guanine nucleotide-binding protein subunit alpha-14 [K04636]
- 127423973: guanine nucleotide-binding protein subunit alpha-14-like [K04636]
- gna14 (127428720): guanine nucleotide-binding protein subunit alpha-14 [K04636]
- 127439890: guanine nucleotide-binding protein subunit alpha-14-like isoform X1 [K04636]
- 127438575: guanine nucleotide-binding protein subunit alpha-11-like isoform X1 [K04637]
- 127439296: guanine nucleotide-binding protein subunit alpha-14-like isoform X1 [K04637]
- 127423674: guanine nucleotide-binding protein subunit alpha-13-like [K04639]
- 127427249: guanine nucleotide-binding protein subunit alpha-13-like [K04639]
- 127450851: guanine nucleotide-binding protein subunit alpha-13 [K04639]
- gna13b (127451758): guanine nucleotide-binding protein subunit alpha-13b [K04639]
- bmpr1aa (127412056): bone morphogenetic protein receptor, type IAa [K04673; EC 2.7.11.30]
- 127413722: bone morphogenetic protein receptor type-1A-like isoform X1 [K04673; EC 2.7.11.30]
- bmpr1ab (127423592): bone morphogenetic protein receptor, type IAb [K04673; EC 2.7.11.30]
- 127427265: bone morphogenetic protein receptor type-1A-like [K04673; EC 2.7.11.30]
- 127440420: activin receptor type-1-like [K04675; EC 2.7.11.30]
- 127441920: activin receptor type-1-like isoform X1 [K04675; EC 2.7.11.30]
- 127446833: activin receptor type-1-like [K04675; EC 2.7.11.30]
- 127448064: activin receptor type-1-like [K04675; EC 2.7.11.30]
- stat3 (127450489): signal transducer and activator of transcription 3 isoform X1 [K04692]
- 127452371: signal transducer and activator of transcription 3 isoform X1 [K04692]
- 127413125: melanin-concentrating hormone receptor 2-like [K05054]
- 127418305: melanin-concentrating hormone receptor 2-like [K05054]
- 127454555: melanin-concentrating hormone receptor 2-like [K05054]
- 127446330: leptin receptor-like isoform X1 [K05062]
- 127449395: leptin receptor-like isoform X1 [K05062]
- ghra (127414990): growth hormone receptor a [K05080]
- 127424373: growth hormone receptor-like [K05080]
- 127443443: prolactin receptor-like isoform X1 [K05080]
- prlra (127428450): prolactin receptor a [K05081]
- 127430773: prolactin receptor-like [K05081]
- 127446663: thrombopoietin receptor-like isoform X1 [K05082]
- 127449453: thrombopoietin receptor-like isoform X1 [K05082]
- 127413273: insulin-like growth factor 1 receptor [K05087; EC 2.7.10.1]
- igf1ra (127416888): insulin-like growth factor 1a receptor isoform X1 [K05087; EC 2.7.10.1]
- 127444755: insulin-like growth factor 1 receptor [K05087; EC 2.7.10.1]
- 127455660: insulin-like growth factor 1 receptor [K05087; EC 2.7.10.1]
- 127421427: cholecystokinin-like [K05226]
- 127425133: cholecystokinin-like [K05226]
- 127452491: cholecystokinin-like [K05226]
- ccka (127454279): cholecystokinin a [K05226]
- 127410093: proopiomelanocortin [K05228]
- 127411032: proopiomelanocortin [K05228]
- pomcb (127415695): proopiomelanocortin [K05228]
- 127455019: proopiomelanocortin [K05228]
- 127435476: pro-MCH 2-like [K05229]
- sst1.1 (127422088): somatostatin 1, tandem duplicate 1 [K05237]
- 127422200: somatostatin-2-like [K05237]
- 127429955: somatostatin-1A-like [K05237]
- 127429974: somatostatin-2-like [K05237]
- sst5 (127445290): somatostatin-1A [K05237]
- 127414589: vasotocin-neurophysin VT 1 [K05242]
- 127423897: vasotocin-neurophysin VT 1-like [K05242]
- 127440058: vasotocin-neurophysin VT 2 [K05242]
- 127422918: isotocin-neurophysin IT 2 [K05243]
- oxt (127436220): oxytocin-neurophysin 1 [K05243]
- hcrt (127450508): orexin [K05246]
- 127451672: hypocretin neuropeptide precursor-like [K05246]
- 127418956: thyrotropin subunit beta [K05251]
- tshba (127445970): thyroid stimulating hormone subunit beta a isoform X1 [K05251]
- 127411407: progonadoliberin-3 [K05252]
- gnrh2 (127428692): progonadoliberin-2 [K05252]
- 127430725: progonadoliberin-2 [K05252]
- 127455054: progonadoliberin-3-like [K05252]
- trh (127414908): pro-thyrotropin-releasing hormone [K05253]
- 127424031: pro-thyrotropin-releasing hormone-like [K05253]
- 127446178: ghrelin-like [K05254]
- 127449319: ghrelin-like [K05254]
- 127432136: corticoliberin-1 [K05256]
- 127434367: corticoliberin-2 [K05256]
- crha (127440319): corticoliberin-1 [K05256]
- 127435114: urocortin-3-like [K05257]
- 127436719: urocortin-3-like [K05257]
- gip (127423356): gastric inhibitory polypeptide [K05258]
- 127427253: gastric inhibitory polypeptide-like [K05258]
- gcgb (127447253): glucagon b [K05259]
- 127448287: pro-glucagon-like isoform X1 [K05259]
- 127425988: VIP peptides-like [K05260]
- 127428181: somatoliberin-like [K05260]
- vip (127411999): VIP peptides [K05264]
- 127413567: VIP peptides-like [K05264]
- 127426060: VIP peptides-like isoform X1 [K05264]
- 127427929: VIP peptides-like [K05264]
- mlnr (127421775): motilin receptor [K05266]
- 127417079: leptin [K05424]
- lepb (127436752): leptin [K05424]
- lepa (127456219): leptin [K05424]
- smtla (127417448): somatolactin alpha [K05438]
- 127450982: somatotropin [K05438]
- gh1 (127451599): somatotropin [K05438]
- 127435006: prolactin-like [K05439]
- prl2 (127436922): prolactin 2 [K05439]
- 127435475: insulin-like growth factor 1 [K05459]
- 127436645: insulin-like growth factor 1 [K05459]
- 127422825: thyroid hormone receptor alpha isoform X1 [K05547]
- 127427490: thyroid hormone receptor alpha isoform X1 [K05547]
- 127450930: thyroid hormone receptor alpha-A isoform X1 [K05547]
- src (127418784): proto-oncogene tyrosine-protein kinase Src isoform X1 [K05704; EC 2.7.10.2]
- 127419990: proto-oncogene tyrosine-protein kinase Src-like isoform X1 [K05704; EC 2.7.10.2]
- 127411164: D(1C) dopamine receptor-like [K05840]
- 127412757: D(1B) dopamine receptor-like [K05840]
- 127418095: D(1B) dopamine receptor-like [K05840]
- drd7 (127421810): LOW QUALITY PROTEIN: dopamine receptor D7 [K05840]
- drd6b (127427171): D(5)-like dopamine receptor [K05840]
- 127439928: D(1) dopamine receptor-like [K05840]
- 127445553: D(1) dopamine receptor [K05840]
- 127455558: D(1C) dopamine receptor-like [K05840]
- 127409602: 1-phosphatidylinositol 4,5-bisphosphate phosphodiesterase beta-4-like isoform X1 [K05858; EC 3.1.4.11]
- 127410687: 1-phosphatidylinositol 4,5-bisphosphate phosphodiesterase beta-2-like [K05858; EC 3.1.4.11]
- 127410688: 1-phosphatidylinositol 4,5-bisphosphate phosphodiesterase beta-1 [K05858; EC 3.1.4.11]
- 127415730: 1-phosphatidylinositol 4,5-bisphosphate phosphodiesterase beta-1-like isoform X1 [K05858; EC 3.1.4.11]
- 127415731: 1-phosphatidylinositol 4,5-bisphosphate phosphodiesterase beta-4-like isoform X1 [K05858; EC 3.1.4.11]
- 127416509: 1-phosphatidylinositol 4,5-bisphosphate phosphodiesterase beta-3-like isoform X1 [K05858; EC 3.1.4.11]
- 127441036: 1-phosphatidylinositol 4,5-bisphosphate phosphodiesterase beta-3-like isoform X1 [K05858; EC 3.1.4.11]
- 127455163: 1-phosphatidylinositol 4,5-bisphosphate phosphodiesterase beta-2-like [K05858; EC 3.1.4.11]
- 127455164: 1-phosphatidylinositol 4,5-bisphosphate phosphodiesterase beta-1-like [K05858; EC 3.1.4.11]
- 127455167: 1-phosphatidylinositol 4,5-bisphosphate phosphodiesterase beta-4-like [K05858; EC 3.1.4.11]
- 127447179: integrin alpha-V-like isoform X1 [K06487]
- 127447863: integrin alpha-V-like [K06487]
- itgb3b (127423588): integrin beta-3b [K06493]
- 127426854: integrin beta-3-like isoform X1 [K06493]
- itgb3a (127451251): integrin beta-3a [K06493]
- 127451254: integrin beta-3-like [K06493]
- thpo (127441412): thrombopoietin isoform X1 [K06854]
- 127429335: insulin receptor substrate 2 [K07187]
- 127430408: insulin receptor substrate 2 [K07187]
- irs4b (127432027): insulin receptor substrate 2 [K07187]
- irs2a (127443685): insulin receptor substrate 2 [K07187]
- 127447519: insulin receptor substrate 2 [K07187]
- 127448591: insulin receptor substrate 2 [K07187]
- 127451354: insulin receptor substrate 2 [K07187]
- 127431630: adiponectin-like [K07296]
- adipoqb (127442030): adiponectin, C1Q and collagen domain containing, b [K07296]
- adipor1b (127415135): adiponectin receptor [K07297]
- 127424257: adiponectin receptor [K07297]
- 127426380: adiponectin receptor [K07297]
- 127428219: adiponectin receptor [K07297]
- 127435262: adiponectin receptor [K07297]
- 127436667: adiponectin receptor [K07297]
- 127441346: serine/threonine-protein kinase STK11-like isoform X1 [K07298; EC 2.7.11.1]
- 127443033: serine/threonine-protein kinase STK11-like [K07298; EC 2.7.11.1]
- 127412113: cGMP-dependent protein kinase 1-like isoform X1 [K07376; EC 2.7.11.12]
- 127414410: cGMP-dependent protein kinase 1-like isoform X1 [K07376; EC 2.7.11.12]
- 127422882: cGMP-dependent protein kinase 1-like isoform X1 [K07376; EC 2.7.11.12]
- prkg1b (127426740): cGMP-dependent protein kinase 1 isoform X1 [K07376; EC 2.7.11.12]
- 127432707: cGMP-dependent protein kinase 1-like isoform X1 [K07376; EC 2.7.11.12]
- 127433564: cGMP-dependent protein kinase 1-like isoform X1 [K07376; EC 2.7.11.12]
- 127421574: guanine nucleotide-binding protein G(I)/G(S)/G(T) subunit beta-3-like [K07825]
- 127424939: guanine nucleotide-binding protein G(I)/G(S)/G(T) subunit beta-3-like [K07825]
- 127453365: guanine nucleotide-binding protein G(I)/G(S)/G(T) subunit beta-3-like [K07825]
- 127453966: guanine nucleotide-binding protein G(I)/G(S)/G(T) subunit beta-3-like [K07825]
- gng2 (127412449): guanine nucleotide-binding protein G(I)/G(S)/G(O) subunit gamma-2 [K07826]
- 127414279: guanine nucleotide-binding protein G(I)/G(S)/G(O) subunit gamma-2-like [K07826]
- 127436858: calcitonin gene-related peptide 2 [K08039]
- 127410376: adenylate cyclase type 1-like [K08041; EC 4.6.1.1]
- 127416510: adenylate cyclase type 1-like [K08041; EC 4.6.1.1]
- adcy1b (127440716): adenylate cyclase type 1b isoform X1 [K08041; EC 4.6.1.1]
- 127442858: adenylate cyclase type 1-like isoform X1 [K08041; EC 4.6.1.1]
- 127421050: adenylate cyclase type 2-like isoform X1 [K08042; EC 4.6.1.1]
- adcy2b (127425459): adenylate cyclase type 2b [K08042; EC 4.6.1.1]
- 127452715: adenylate cyclase type 2-like [K08042; EC 4.6.1.1]
- 127453613: adenylate cyclase type 2-like [K08042; EC 4.6.1.1]
- 127409986: LOW QUALITY PROTEIN: adenylate cyclase type 3-like [K08043; EC 4.6.1.1]
- 127452518: adenylate cyclase type 3-like [K08043; EC 4.6.1.1]
- 127454374: adenylate cyclase type 3-like [K08043; EC 4.6.1.1]
- 127446873: adenylate cyclase type 5-like isoform X1 [K08045; EC 4.6.1.1]
- adcy5 (127448481): adenylate cyclase type 5 isoform X1 [K08045; EC 4.6.1.1]
- 127419028: adenylate cyclase type 6-like [K08046; EC 4.6.1.1]
- 127419228: adenylate cyclase type 6-like [K08046; EC 4.6.1.1]
- 127419596: adenylate cyclase type 6-like [K08046; EC 4.6.1.1]
- 127419944: adenylate cyclase type 6-like [K08046; EC 4.6.1.1]
- 127444080: adenylate cyclase type 2-like isoform X1 [K08047; EC 4.6.1.1]
- 127453675: adenylate cyclase type 2-like isoform X1 [K08047; EC 4.6.1.1]
- 127410295: adenylate cyclase type 8-like [K08048; EC 4.6.1.1]
- 127411253: LOW QUALITY PROTEIN: adenylate cyclase type 8-like [K08048; EC 4.6.1.1]
- 127415639: adenylate cyclase type 8-like [K08048; EC 4.6.1.1]
- 127440439: adenylate cyclase type 8-like isoform X1 [K08048; EC 4.6.1.1]
- 127443123: adenylate cyclase type 8-like isoform X1 [K08048; EC 4.6.1.1]
- 127455482: adenylate cyclase type 8-like isoform X1 [K08048; EC 4.6.1.1]
- 127438523: adenylate cyclase type 9-like [K08049; EC 4.6.1.1]
- 127439009: adenylate cyclase type 9-like [K08049; EC 4.6.1.1]
- 127450214: adenylate cyclase type 9-like [K08049; EC 4.6.1.1]
- adcy9b (127451971): adenylate cyclase type 9 [K08049; EC 4.6.1.1]
- 127410277: monocarboxylate transporter 10-like [K08187]
- 127415831: monocarboxylate transporter 10-like [K08187]
- slc16a2 (127413402): monocarboxylate transporter 8 [K08231]
- 127417633: monocarboxylate transporter 8-like [K08231]
- thrb (127420717): thyroid hormone receptor beta isoform X1 [K08362]
- 127425698: thyroid hormone receptor beta-like isoform X1 [K08362]
- lhb (127413642): lutropin subunit beta [K08521]
- cga (127454921): glycoprotein hormones alpha chain [K08522]
- 127410337: estrogen receptor-like isoform X1 [K08550]
- esr1 (127415909): estrogen receptor [K08550]
- 127409825: estrogen receptor beta [K08551]
- 127411648: estrogen receptor beta-2-like [K08551]
- 127413824: estrogen receptor beta-2-like isoform X1 [K08551]
- 127415936: estrogen receptor beta-1 [K08551]
- 127426026: DCC-interacting protein 13 alpha [K08733]
- 127427865: DCC-interacting protein 13 alpha [K08733]
- 127434822: solute carrier organic anion transporter family member 1C1-like [K08747]
- 127435318: solute carrier organic anion transporter family member 1C1-like [K08747]
- 127436701: solute carrier organic anion transporter family member 1C1-like [K08747]
- 127436750: solute carrier organic anion transporter family member 1C1-like [K08747]
- 127436776: solute carrier organic anion transporter family member 1C1-like [K08747]
- agt (127411816): angiotensinogen [K09821]
- 127413773: LOW QUALITY PROTEIN: serine proteinase inhibitor 2.4-like [K09821]
- stat5b (127422911): signal transducer and activator of transcription 5B isoform X1 [K11224]
- 127450492: signal transducer and activator of transcription 5B-like [K11224]
- 127452374: signal transducer and activator of transcription 5B-like isoform X1 [K11224]
- gucy2cb (127427236): guanylyl cyclase C [K12320; EC 4.6.1.2]
- gucy2ca (127449819): guanylyl cyclase C [K12320; EC 4.6.1.2]
- 127420911: atrial natriuretic peptide receptor 1-like [K12323; EC 4.6.1.2]
- 127425577: atrial natriuretic peptide receptor 1-like [K12323; EC 4.6.1.2]
- 127453069: atrial natriuretic peptide receptor 1-like [K12323; EC 4.6.1.2]
- npr1b (127454634): atrial natriuretic peptide receptor 1 [K12323; EC 4.6.1.2]
- 127420270: receptor-type guanylate cyclase gcy-7 isoform X1 [K12324; EC 4.6.1.2]
- 127424226: atrial natriuretic peptide receptor 2-like [K12324; EC 4.6.1.2]
- 127433789: atrial natriuretic peptide receptor 2-like [K12324; EC 4.6.1.2]
- 127438887: atrial natriuretic peptide receptor 2-like [K12324; EC 4.6.1.2]
- 127439983: atrial natriuretic peptide receptor 3-like isoform X1 [K12325]
- 127415549: calcitonin-1-like [K12332]
- 127435744: calcitonin gene-related peptide-like isoform X1 [K12332]
- calca (127452063): calcitonin/calcitonin-related polypeptide, alpha isoform X1 [K12332]
- nppa (127424758): natriuretic peptides A [K12334]
- nppcl2 (127419846): C-type natriuretic peptide 2 [K12336]
- 127441977: C-type natriuretic peptide 4-like [K12336]
- 127430098: nitric oxide synthase, brain-like [K13240; EC 1.14.13.39]
- nos1 (127437581): nitric oxide synthase, brain [K13240; EC 1.14.13.39]
- 127428834: bone morphogenetic protein receptor type-1B-like isoform X1 [K13578; EC 2.7.11.30]
- 127433083: bone morphogenetic protein receptor type-1B-like [K13578; EC 2.7.11.30]
- 127433820: bone morphogenetic protein receptor type-1B-like [K13578; EC 2.7.11.30]
- 127440025: bone morphogenetic protein receptor type-1B-like [K13578; EC 2.7.11.30]
- 127435642: insulin-like growth factor 2 [K13769]
- 127437846: insulin-like growth factor 2 [K13769]
- 127443575: insulin-like growth factor 2 [K13769]
- 127454752: insulin-like growth factor 2 [K13769]
- 127447255: solute carrier family 40 member 1 [K14685]
- slc40a1 (127447971): solute carrier family 40 member 1 isoform X1 [K14685]
- 127453056: solute carrier family 40 member 1-like [K14685]
- 127454346: solute carrier family 40 member 1-like [K14685]
- hephl1a (127422252): hephaestin-like protein 1a isoform X1 [K14735; EC 1.16.3.1]
- 127418825: proenkephalin-B-like [K15840]
- 127420177: proenkephalin-B-like [K15840]
- 127422333: insulin receptor substrate 1 [K16172]
- 127430169: insulin receptor substrate 1 [K16172]
- 127413448: mothers against decapentaplegic homolog 5 isoform X1 [K16790]
- 127417995: mothers against decapentaplegic homolog 5-like [K16790]
- dio2 (127454690): type II iodothyronine deiodinase [K17904; EC 1.21.99.4]
- penkb (127428158): proenkephalin b isoform X1 [K18832]
- 127441262: proenkephalin-A-like [K18832]
- penka (127442814): proenkephalin a [K18832]
- 127454247: proenkephalin-A-like [K18832]
- 127412142: cGMP-dependent protein kinase 2-like [K19477; EC 2.7.11.12]
- prkg3 (127415805): cGMP-dependent protein kinase 1 isoform X1 [K19477; EC 2.7.11.12]
- prkg2 (127438549): cGMP-dependent protein kinase 2 [K19477; EC 2.7.11.12]
- 127454319: hepcidin-1-like isoform X1 [K23106]
- ucn1 (127410048): urotensin 1 [K23142]
- 127416189: UI-like [K23142]
- 127411493: prepronociceptin-like [K25696]
- 127416400: prepronociceptin-like [K25696]
- 127455150: prepronociceptin-like [K25696]
- 127456729: prepronociceptin-like [K25696]

Name of this pathway: Hormone signaling - Myxocyprinus asiaticus (Chinese sucker)
KEGG pathway masi04081
